Organism: Antarctobacter aquimaris. Proteins placed by automatic annotation (unreviewed entries).

Sub-pathway: L-histidine from 5-phospho-alpha-D-ribose 1-diphosphate
Step 1 of 9: ATP phosphoribosyltransferase (EC 2.4.2.17). Genes: hisG (MAA8898_04968, A0A238L8W5)
  1-(5-phospho-beta-D-ribosyl)-ATP + diphosphate = 5-phospho-alpha-D-ribose 1-diphosphate + ATP [RHEA:18473]
Step 2 of 9: phosphoribosyl-ATP diphosphatase (EC 3.6.1.31). Genes: hisE (MAA8898_04356, A0A238L430)
  1-(5-phospho-beta-D-ribosyl)-ATP + H2O = 1-(5-phospho-beta-D-ribosyl)-5'-AMP + diphosphate + H(+) [RHEA:22828]
Step 3 of 9: phosphoribosyl-AMP cyclohydrolase (EC 3.5.4.19); phosphoribosyl-ATP diphosphatase (EC 3.6.1.31). Genes: hisI (MAA8898_00812, A0A238K046)
  1-(5-phospho-beta-D-ribosyl)-5'-AMP + H2O = 1-(5-phospho-beta-D-ribosyl)-5-[(5-phospho-beta-D-ribosylamino)methylideneamino]imidazole-4-carboxamide [RHEA:20049]
  1-(5-phospho-beta-D-ribosyl)-ATP + H2O = 1-(5-phospho-beta-D-ribosyl)-5'-AMP + diphosphate + H(+) [RHEA:22828]
Step 4 of 9: 1-(5-phosphoribosyl)-5-[(5-phosphoribosylamino)methylideneamino]imidazole-4-carboxamide isomerase (EC 5.3.1.16). Genes: hisA (MAA8898_04353, A0A238L3B9)
  1-(5-phospho-beta-D-ribosyl)-5-[(5-phospho-beta-D-ribosylamino)methylideneamino]imidazole-4-carboxamide = 5-[(5-phospho-1-deoxy-D-ribulos-1-ylimino)methylamino]-1-(5-phospho-beta-D-ribosyl)imidazole-4-carboxamide [RHEA:15469]
Step 5 of 9: imidazole glycerol-phosphate synthase (EC 4.3.2.10). Genes: hisF (MAA8898_04354, A0A238L5G9)
  5-[(5-phospho-1-deoxy-D-ribulos-1-ylimino)methylamino]-1-(5-phospho-beta-D-ribosyl)imidazole-4-carboxamide + L-glutamine = D-erythro-1-(imidazol-4-yl)glycerol 3-phosphate + 5-amino-1-(5-phospho-beta-D-ribosyl)imidazole-4-carboxamide + L-glutamate + H(+) [RHEA:24793]
Step 5 of 9: imidazole glycerol-phosphate synthase (EC 4.3.2.10); glutaminase (EC 3.5.1.2). Genes: hisH1 (MAA8898_04350, A0A238L3M8)
  5-[(5-phospho-1-deoxy-D-ribulos-1-ylimino)methylamino]-1-(5-phospho-beta-D-ribosyl)imidazole-4-carboxamide + L-glutamine = D-erythro-1-(imidazol-4-yl)glycerol 3-phosphate + 5-amino-1-(5-phospho-beta-D-ribosyl)imidazole-4-carboxamide + L-glutamate + H(+) [RHEA:24793]
  L-glutamine + H2O = L-glutamate + NH4(+) [RHEA:15889]
Step 6 of 9: imidazoleglycerol-phosphate dehydratase (EC 4.2.1.19). Genes: hisB (MAA8898_04349, A0A238L5F9)
  D-erythro-1-(imidazol-4-yl)glycerol 3-phosphate = 3-(imidazol-4-yl)-2-oxopropyl phosphate + H2O [RHEA:11040]
Step 7 of 9: histidinol-phosphate transaminase (EC 2.6.1.9). Genes: hisC2_1 (MAA8898_00108, A0A238JQG3)
  L-histidinol phosphate + 2-oxoglutarate = 3-(imidazol-4-yl)-2-oxopropyl phosphate + L-glutamate [RHEA:23744]
Step 9 of 9: histidinol dehydrogenase (EC 1.1.1.23). Genes: hisD (MAA8898_02624, A0A238KHZ9)
  L-histidinol + 2 NAD(+) + H2O = L-histidine + 2 NADH + 3 H(+) [RHEA:20641]

Pathway: L-histidine biosynthesis (amino-acid biosynthesis) in Antarctobacter aquimaris.
